Organism: Allofranklinella schreckenbergeri. Proteins placed by automatic annotation (unreviewed entries).

Sub-pathway: dUMP from dCTP (dUTP route)
Step 1 of 2: dCTP deaminase (EC 3.5.4.13). Genes: dcd (EBQ25_07005, A0A3M6Q831)
  dCTP + H2O + H(+) = dUTP + NH4(+) [RHEA:22680]
Step 2 of 2: dUTP diphosphatase (EC 3.6.1.23). Genes: dut (EBQ25_10015, A0A3M6Q2V0)
  dUTP + H2O = dUMP + diphosphate + H(+) [RHEA:10248]

Pathway: dUMP biosynthesis (pyrimidine metabolism) in Allofranklinella schreckenbergeri.
